L-tryptophan biosynthesis in Aspergillus campestris IBT 28561

Class: Amino-acid biosynthesis. Proteins placed by automatic annotation (unreviewed entries).

Sub-pathway: L-tryptophan from chorismate
Step 4 of 5: indole-3-glycerol-phosphate synthase (EC 4.1.1.48); phosphoribosylanthranilate isomerase (EC 5.3.1.24); anthranilate synthase (EC 4.1.3.27). Genes: P168DRAFT_286935 (A0A2I1DG66)
  1-(2-carboxyphenylamino)-1-deoxy-D-ribulose 5-phosphate + H(+) = (1S,2R)-1-C-(indol-3-yl)glycerol 3-phosphate + CO2 + H2O [RHEA:23476]
  N-(5-phospho-beta-D-ribosyl)anthranilate = 1-(2-carboxyphenylamino)-1-deoxy-D-ribulose 5-phosphate [RHEA:21540]
  chorismate + L-glutamine = anthranilate + pyruvate + L-glutamate + H(+) [RHEA:21732]
Step 5 of 5: tryptophan synthase (EC 4.2.1.20). Genes: P168DRAFT_292723 (A0A2I1CVL1), P168DRAFT_31049 (A0A2I1DGV5)
  (1S,2R)-1-C-(indol-3-yl)glycerol 3-phosphate + L-serine = D-glyceraldehyde 3-phosphate + L-tryptophan + H2O [RHEA:10532]

Not placed at a step:
Other members. Genes: P168DRAFT_324773 (A0A2I1DBU2)
